DNA replication - Mycolicibacter virginiensis
KEGG pathway mvm03030
Organism: Mycolicibacter virginiensis (Prokaryotes > Bacteria > Actinomycetota > Mycolicibacter)
Projected from a reference pathway through KEGG orthologs, so not all of it need apply to this organism.
Class: Genetic Information Processing > Replication and repair

Genes:
  MJO54_21805: DEDDh family exonuclease [K02342; EC 2.7.7.7]
  MJO54_09280: exonuclease domain-containing protein [K02342; EC 2.7.7.7]
  dnaE (MJO54_12220): DNA polymerase III subunit alpha [K02337; EC 2.7.7.7]
  MJO54_21885: DNA polymerase III subunits gamma/tau [K02343; EC 2.7.7.7]
  MJO54_21385: DNA polymerase III subunit delta' [K02341; EC 2.7.7.7]
  holA (MJO54_08295): DNA polymerase III subunit delta [K02340; EC 2.7.7.7]
  dnaN (MJO54_00010): DNA polymerase III subunit beta [K02338; EC 2.7.7.7]
  dnaB (MJO54_23255): replicative DNA helicase [K02314; EC 5.6.2.3]
  dnaG (MJO54_08720): DNA primase [K02316; EC 2.7.7.101]
  MJO54_23270: single-stranded DNA-binding protein [K03111]
  MJO54_07840: single-stranded DNA-binding protein [K03111]
  rnhA (MJO54_18475): ribonuclease HI [K03469; EC 3.1.26.4]
  MJO54_09305: bifunctional RNase H/acid phosphatase [K22316; EC 3.1.26.4, 3.1.3.73]
  MJO54_14990: ribonuclease HII [K03470; EC 3.1.26.4]
  polA (MJO54_10280): DNA polymerase I [K02335; EC 2.7.7.7]
  ligA (MJO54_15640): NAD-dependent DNA ligase LigA [K01972; EC 6.5.1.2]
